Organism: Acidiplasma aeolicum. Proteins placed by automatic annotation (unreviewed entries).

Sub-pathway: carbamoyl phosphate from bicarbonate
Step 1 of 1: carbamoyl-phosphate synthase (glutamine-hydrolyzing) (EC 6.3.5.5). Genes: carA (AOG54_07585, A0A0P9ETJ8)
  hydrogencarbonate + L-glutamine + 2 ATP + H2O = carbamoyl phosphate + L-glutamate + 2 ADP + phosphate + 2 H(+) [RHEA:18633]
  L-glutamine + H2O = L-glutamate + NH4(+) [RHEA:15889]
Step 1 of 1: carbamoyl-phosphate synthase (glutamine-hydrolyzing) (EC 6.3.5.5); carbamoyl-phosphate synthase (ammonia) (EC 6.3.4.16). Genes: AOG54_07580 (A0A0Q0RL98)
  hydrogencarbonate + L-glutamine + 2 ATP + H2O = carbamoyl phosphate + L-glutamate + 2 ADP + phosphate + 2 H(+) [RHEA:18633]
  hydrogencarbonate + NH4(+) + 2 ATP = carbamoyl phosphate + 2 ADP + phosphate + 2 H(+) [RHEA:18029]

Sub-pathway: L-arginine from L-ornithine and carbamoyl phosphate
Step 2 of 3: argininosuccinate synthase (EC 6.3.4.5). Genes: argG (AOG54_02975, A0A0P9ET65)
  L-citrulline + L-aspartate + ATP = 2-(N(omega)-L-arginino)succinate + AMP + diphosphate + H(+) [RHEA:10932]

Not placed at a step:
Member: [amino-group carrier protein]-6-phospho-L-2-aminoadipate reductase (EC 1.2.1.103); [amino-group carrier protein]-5-phospho-L-glutamate reductase (EC 1.2.1.106). Genes: lysY (AOG54_00630, A0A0Q0VTC9)
  [amino-group carrier protein]-C-terminal-N-(1-carboxy-5-oxopentan-1-yl)-L-glutamine + phosphate + NADP(+) = [amino-group carrier protein]-C-terminal-N-(1-carboxy-5-phosphooxy-5-oxopentan-1-yl)-L-glutamine + NADPH + H(+) [RHEA:41948]
  [amino-group carrier protein]-C-terminal-gamma-(L-glutamyl-5-semialdehyde)-L-glutamate + phosphate + NADP(+) = [amino-group carrier protein]-C-terminal-gamma-(5-phospho-L-glutamyl)-L-glutamate + NADPH + H(+) [RHEA:52668]
Member: [amino group carrier protein]-lysine hydrolase (EC 3.5.1.130); [amino group carrier protein]-ornithine hydrolase (EC 3.5.1.132). Genes: lysK (AOG54_00650, A0A0Q0XIW7)
  [amino-group carrier protein]-C-terminal-gamma-(L-lysyl)-L-glutamate + H2O = [amino-group carrier protein]-C-terminal-L-glutamate + L-lysine [RHEA:48684]
  [amino-group carrier protein]-C-terminal-gamma-(L-ornithyl)-L-glutamate + H2O = [amino-group carrier protein]-C-terminal-L-glutamate + L-ornithine [RHEA:52676]
Member: [amino-group carrier protein]-L-glutamate 6-kinase (EC 2.7.2.19); [amino-group carrier protein]-L-2-aminoadipate 6-kinase (EC 2.7.2.17). Genes: lysZ (AOG54_00635, A0A0Q0VMV0)
  [amino-group carrier protein]-C-terminal-gamma-(L-glutamyl)-L-glutamate + ATP = [amino-group carrier protein]-C-terminal-gamma-(5-phospho-L-glutamyl)-L-glutamate + ADP [RHEA:52632]
  [amino-group carrier protein]-C-terminal-N-(1,4-dicarboxybutan-1-yl)-L-glutamine + ATP = [amino-group carrier protein]-C-terminal-N-(1-carboxy-5-phosphooxy-5-oxopentan-1-yl)-L-glutamine + ADP [RHEA:41944]

Pathway: L-arginine biosynthesis (amino-acid biosynthesis) in Acidiplasma aeolicum.
